Organism: Beta vulgaris subsp. vulgaris
Source: MapMan bin assignment (MapMan store resource 534)

Genes assigned to this bin (1):
- bv2_046980_rfxn

MapMan bin: Carbohydrate metabolism > starch metabolism > degradation > phosphorylation > regulatory protein (LESV)
Identifier: 3.2.3.1.4
Parent bin: Carbohydrate metabolism > starch metabolism > degradation > phosphorylation
